Protein modification > acetylation > N-terminal acetylase (NatE)
Carica papaya, MapMan bin assignment (PLAZA 5.0)

Identifier: 18.2.5
Parent bin: Protein modification > acetylation

Genes assigned to this bin (1):
- Cpa.g.sc91.31
